Pentose and glucuronate interconversion in Paenibacillus taihuensis

Class: Carbohydrate metabolism. Proteins placed by automatic annotation (unreviewed entries).

Member: mannonate dehydratase (EC 4.2.1.8). Genes: uxuA (A8990_16413, A0A3D9Q165), A8990_13216 (A0A3D9R2X7), uxuA (A8990_112113, A0A3D9RZ90)
  D-mannonate = 2-dehydro-3-deoxy-D-gluconate + H2O [RHEA:20097]
Member: glucuronate isomerase (EC 5.3.1.12). Genes: uxaC (A8990_11217, A0A3D9RYZ6)
  aldehydo-D-galacturonate = keto-D-tagaturonate [RHEA:27702]
  D-glucuronate = D-fructuronate [RHEA:13049]
